Organism: Saccharothrix tamanrassetensis. Proteins placed by automatic annotation (unreviewed entries).

Other members. Genes: FHS29_005383 (A0A841CQZ1)

Pathway: alginate biosynthesis (glycan biosynthesis) in Saccharothrix tamanrassetensis.
